Methionine Metabolism in Lactobacillus tucceti DSM 20183
Subsystem of EMBL GEMs Lactobacillus tucceti DSM 20183, a genome-scale metabolic model of Lactobacillus tucceti DSM 20183. It holds 18 reactions and 8 genes.
The model file names no subsystems; reactions are grouped by the subsystem or pathway that their identifiers have in BiGG, VMH, KEGG or MetaCyc, so a group may be only a fragment of its pathway.

reaction | equation | compartment | EC | gene rule | PMID
HSERTA: Homoserine O trans acetylase | Acetyl-CoA + L-Homoserine ⇌ Coenzyme A + O Acetyl L homoserine | cytosol | 2.3.1.31 | WP_057765160.1 | -
AHSERL2: O acetylhomoserine  thiol  lyase | Hydrogen sulfide + O Acetyl L homoserine → Acetate + H+ + L-Homocysteine | cytosol | 2.5.1.49 | WP_057764418.1 or WP_057765160.1 | -
METS: Methionine synthase | 5-Methyltetrahydrofolate + L-Homocysteine → H+ + L-Methionine + 5,6,7,8-Tetrahydrofolate | cytosol | 2.1.1.13 | WP_057763569.1 | -
METAT: Methionine adenosyltransferase | ATP + H2O + L-Methionine → S-Adenosyl-L-methionine + Phosphate + Diphosphate | cytosol | 2.5.1.6 | WP_057767461.1 | -
CYTOM: Cytosine 5 methyltransferase | S-Adenosyl-L-methionine + Cytosine ⇌ S-Adenosyl-L-homocysteine + H+ + 5-Methylcytosine | cytosol | 2.1.1.37 | - | -
AHCYSNS: S-adenosylhomocysteine nucleosidase | S-Adenosyl-L-homocysteine + H2O → Adenine + S-Ribosyl-L-homocysteine | cytosol | 3.2.2.9 | WP_057765595.1 | -
METOX1s: Methionine oxidation (spontaneous) | Hydrogen peroxide + L-Methionine → H2O + L-Methionine Sulfoxide | cytosol | - | none (spontaneous) | -
METSOXR1: L-methionine-S-oxide reductase | L-Methionine Sulfoxide + Reduced thioredoxin → H2O + L-Methionine + Oxidized thioredoxin | cytosol | 1.8.4.14 | WP_057765305.1 | -
METOX2s: Methionine oxidation 2 (spontaneous) | Hydrogen peroxide + L-Methionine → H2O + L-methionine-R-sulfoxide | cytosol | - | none (spontaneous) | -
METSOXR2: L-methionine-R-sulfoxide reductase | L-methionine-R-sulfoxide + Reduced thioredoxin → H2O + L-Methionine + Oxidized thioredoxin | cytosol | 1.8.4.14 | WP_057765305.1 | -
METS_1: METS | 5-Methyltetrahydrofolate + L-Homocysteine → L-Methionine + 5,6,7,8-Tetrahydrofolate | cytosol | 2.1.1.13 | WP_057763569.1 | -
METB1: Metb1 | L-Cysteine + O Acetyl L homoserine → Acetate + L-Cystathionine + H+ | cytosol | 2.5.1.48 | WP_057764418.1 | -
CYSTGL: Cystathionine g lyase | L-Cystathionine + H2O → 2-Oxobutanoate + L-Cysteine + Ammonium | cytosol | 4.4.1.1 | WP_057764418.1 | -
SHSL1: O-succinylhomoserine lyase (L-cysteine) | L-Cysteine + O-Succinyl-L-homoserine → L-Cystathionine + H+ + Succinate | cytosol | 2.5.1.48 | WP_057764418.1 | -
CYSTL: Cystathionine b-lyase | L-Cystathionine + H2O → L-Homocysteine + Ammonium + Pyruvate | cytosol | 4.4.1.8 | WP_057764131.1 or WP_057767240.1 | -
HSST: Homoserine O-succinyltransferase | L-Homoserine + Succinyl-CoA → Coenzyme A + O-Succinyl-L-homoserine | cytosol | 2.3.1.46 | - | -
SHSL2r: O-succinylhomoserine lyase (H2S) | Hydrogen sulfide + O-Succinyl-L-homoserine → H+ + L-Homocysteine + Succinate | cytosol | 2.5.1.48 | WP_057764418.1 or WP_057765160.1 | -
SHSL4r: O succinylhomoserine lyase  elimination   reversible | H2O + O-Succinyl-L-homoserine → 2-Oxobutanoate + H+ + Ammonium + Succinate | cytosol | 4.2.99.9 | WP_057764418.1 | -